Lipoprotein biosynthesis (N-acyl transfer) in Flexivirga caeni

Class: Protein modification. Proteins placed by automatic annotation (unreviewed entries).

Member: apolipoprotein N-acyltransferase (EC 2.3.1.269). Genes: lnt (EFY87_04240, A0A3M9MH64)
  N-terminal S-1,2-diacyl-sn-glyceryl-L-cysteinyl-[lipoprotein] + a glycerophospholipid = N-acyl-S-1,2-diacyl-sn-glyceryl-L-cysteinyl-[lipoprotein] + a 2-acyl-sn-glycero-3-phospholipid + H(+) [RHEA:48228]
